# Vancomycin resistance - Isoalcanivorax pacificus
KEGG pathway apac01502
Organism: Isoalcanivorax pacificus (Prokaryotes > Bacteria > other Gammaproteobacteria > Isoalcanivorax)
Derived from the reference map by orthology, which does not show that the pathway is active here.
Class: Human Diseases > Drug resistance: antimicrobial

## Genes
  ddl (S7S_04825): D-alanine--D-alanine ligase [K01921; EC 6.3.2.4]
  S7S_15630: alanine racemase [K01775; EC 5.1.1.1]
  S7S_04795: UDP-N-acetylmuramoyl-tripeptide--D-alanyl-D-alan ine ligase [K01929; EC 6.3.2.10]
  S7S_04800: phospho-N-acetylmuramoyl-pentapeptide-transferase [K01000; EC 2.7.8.13]
  S7S_04815: undecaprenyldiphospho-muramoylpentapeptide beta-N-acetylglucosaminyltransferase [K02563; EC 2.4.1.227]
